D-alanine biosynthesis in Syntrophothermus lipocalidus DSM 12680

Class: Amino-acid biosynthesis. Proteins placed by automatic annotation (unreviewed entries).

Sub-pathway: D-alanine from L-alanine
Step 1 of 1: alanine racemase (EC 5.1.1.1). Genes: Slip_1784 (D7CPA4)
  L-alanine = D-alanine [RHEA:20249]
